Path2Models BMID000000141148: Folate biosynthesis
Organism: Thermococcus sibiricus (strain MM 739 / DSM 12597)
12 reactions and 13 genes.
The model assigns no subsystems; reactions are grouped by the KEGG pathway of their KEGG reaction, so a group may be only a fragment of its pathway. Arrows are two-way because the pipeline did not curate directions.

- H2O + GTP ⇌ diphosphate(3-) + cyclic pyranopterin monophosphate hydrate in the intracellular. GTP 8,9-lyase (cyclic pyranopterin monophosphate-forming) (EC 4.1.99.18), encoded by moaA [TSIB_0105] or moaC [TSIB_1546]. KEGG R09394.
- cyclic pyranopterin monophosphate hydrate + 2 a sulfur acceptor ⇌ Molybdopterin in the intracellular. R09395, encoded by TSIB_RS04900 [TSIB_1008] or TSIB_RS09015 [TSIB_1854] or TSIB_RS09025 [TSIB_1856]. KEGG R09395.
- 2-Amino-4-hydroxy-6-hydroxymethyl-7,8-dihydropteridine diphosphate + 4-aminobenzoate ⇌ diphosphate(3-) + 7,8-dihydropteroate in the intracellular. 2-amino-4-hydroxy-6-hydroxymethyl-7,8-dihydropteridine-diphosphate:4-aminobenzoate 2-amino-4-hydroxydihydropteridine-6-methenyltransferase (EC 2.5.1.15), encoded by folP [TSIB_0666] or MetaCyc_GHMS_687_MONOMER. KEGG R03067.
- H2O + 7,8-dihydropteroate ⇌ 4-aminobenzoate + 2-amino-6-(hydroxymethyl)-7,8-dihydropteridin-4-ol in the intracellular. 2-amino-4-hydroxy-6-hydroxymethyl-7,8-dihydropteridine:4-aminobenzoate 2-amino-4-hydroxydihydropteridine-6-methenyltransferase (EC 2.5.1.15), encoded by folP [TSIB_0666]. KEGG R03066.
- 7,8-dihydroneopterin ⇌ glycolaldehyde + 2-amino-6-(hydroxymethyl)-7,8-dihydropteridin-4-ol in the intracellular. 2-amino-4-hydroxy-6-(D-erythro-1,2,3-trihydroxypropyl)-7,8-dihydropteridine glycolaldehyde-lyase (EC 4.1.2.25), no gene assigned. KEGG R03504.
- H(+) + 2-Amino-4-hydroxy-6-hydroxymethyl-7,8-dihydropteridine diphosphate + AMP ⇌ ATP + 2-amino-6-(hydroxymethyl)-7,8-dihydropteridin-4-ol in the intracellular. ATP:2-amino-4-hydroxy-6-hydroxymethyl-7,8-dihydropteridine 6'-pyrophosphotransferase (EC 2.7.6.3), no gene assigned. KEGG R03503.
- H(+) + pyruvate + 4-aminobenzoate ⇌ 4-amino-4-deoxychorismate(1-) in the intracellular. 4-amino-4-deoxychorismate pyruvate-lyase (EC 4.1.3.38), no gene assigned. KEGG R05553.
- chorismate(2-) + L-glutamine zwitterion ⇌ 4-amino-4-deoxychorismate(1-) + L-glutamate in the intracellular. chorismate:L-glutamine aminotransferase (EC 2.6.1.85), encoded by MetaCyc_GHMS_775_MONOMER. KEGG R01716.
- H(+) + H2O + 7-cyano-7-deazaguanine + ADP + phosphate ⇌ NH4(+) + ATP + 7-carboxy-7-deazaguanine in the intracellular. 7-carboxy-7-carbaguanine:ammonia ligase (ADP-forming) (EC 6.3.4.20), encoded by queC [TSIB_1155]. KEGG R09978.
- phosphate + 7,8-dihydroneopterin ⇌ 7,8-dihydroneopterin 3'-phosphate(2-) + H2O in the intracellular. R04621 (EC 3.6.1.-), no gene assigned. KEGG R04621.
- H(+) + triphosphate(4-) + 6-pyruvoyl-5,6,7,8-tetrahydropterin ⇌ H(+) + 7,8-dihydroneopterin 3'-triphosphate(4-) in the intracellular. 2-amino-4-hydroxy-6-(erythro-1,2,3-trihydroxypropyl) dihydropteridine triphosphate lyase (EC 4.2.3.12), encoded by TSIB_RS00655 [TSIB_0131] or TSIB_RS03685 [TSIB_0750] or MetaCyc_GHMS_773_MONOMER or MetaCyc_GHMS_136_MONOMER. KEGG R04286.
- H(+) + H2O + 7,8-dihydroneopterin 3'-triphosphate(4-) ⇌ 2 H(+) + 6-carboxy-5,6,7,8-tetrahydropterin + triphosphate(4-) + acetaldehyde in the intracellular. 7,8-dihydroneopterin 3'-triphosphate acetaldehyde-lyase (6-carboxy-5,6,7,8-tetrahydropterin and triphosphate-forming) (EC 4.1.2.50), encoded by TSIB_RS00655 [TSIB_0131] or TSIB_RS03685 [TSIB_0750]. KEGG R09959.

Genes: folP, MetaCyc_GHMS_687_MONOMER, TSIB_RS00655, TSIB_RS03685, MetaCyc_GHMS_773_MONOMER, MetaCyc_GHMS_136_MONOMER, moaA, moaC, TSIB_RS04900, TSIB_RS09015, TSIB_RS09025, queC, MetaCyc_GHMS_775_MONOMER